7,8-dihydroneopterin triphosphate biosynthesis in Aureibacillus halotolerans

Class: Cofactor biosynthesis. Proteins placed by automatic annotation (unreviewed entries).

Sub-pathway: 7,8-dihydroneopterin triphosphate from GTP
Step 1 of 1: GTP cyclohydrolase I (EC 3.5.4.16). Genes: folE2 (EV213_11822, A0A4R6TUT9)
  GTP + H2O = 7,8-dihydroneopterin 3'-triphosphate + formate + H(+) [RHEA:17473]
